Organism: Tarenaya hassleriana
Source: MapMan bin assignment (PLAZA 5.0)

Genes assigned to this bin (1):
- THA.LOC104806926

MapMan bin: Clade-specific metabolism > Brassicaceae > glucosinolate biosynthesis > benzenic and indolic core structure > aldoxime oxidase
Identifier: 30.1.1.6.3
Parent bin: Clade-specific metabolism > Brassicaceae > glucosinolate biosynthesis > benzenic and indolic core structure
